Clusters of the STRING functional association network
Organism: Cryptococcus deneoformans JEC21

Mixed, incl. Small GTPase mediated signal transduction, and Dbl homology (DH) domain: CNE01165, CNJ01555, CNN00765, F5HGW3_CRYNJ, BRO1, Q5K6X7_CRYNJ, Q5K7Q6_CRYNJ, Q5K832_CRYNJ, Q5K854_CRYNJ, Q5K9L3_CRYNJ, Q5KA66_CRYNJ, Q5KA89_CRYNJ, Q5KAH2_CRYNJ, Q5KB00_CRYNJ, Q5KB43_CRYNJ, Q5KB45_CRYNJ, Q5KB73_CRYNJ, Q5KC86_CRYNJ, Q5KDD9_CRYNJ, Q5KDP6_CRYNJ, Q5KDV9_CRYNJ, Q5KEV2_CRYNJ, Q5KF12_CRYNJ, Q5KF58_CRYNJ, Q5KF77_CRYNJ, Q5KFG6_CRYNJ, Q5KFH4_CRYNJ, Q5KFL4_CRYNJ, Q5KFV3_CRYNJ, Q5KFX7_CRYNJ, Q5KFY4_CRYNJ, Q5KH40_CRYNJ, Q5KHP3_CRYNJ, Q5KHS5_CRYNJ, Q5KHV0_CRYNJ, Q5KJV3_CRYNJ, Q5KJY2_CRYNJ, Q5KKE3_CRYNJ, Q5KKJ0_CRYNJ, Q5KKP3_CRYNJ, Q5KKU3_CRYNJ, Q5KMG5_CRYNJ, Q5KMP0_CRYNJ, Q5KNU3_CRYNJ, Q5KP82_CRYNJ
Mixed, incl. Small GTPase mediated signal transduction, and Dbl homology (DH) domain: CNE01165, CNJ01555, CNN00765, F5HGW3_CRYNJ, BRO1, Q5K6X7_CRYNJ, Q5K7Q6_CRYNJ, Q5K832_CRYNJ, Q5K854_CRYNJ, Q5K9L3_CRYNJ, Q5KA66_CRYNJ, Q5KA89_CRYNJ, Q5KB00_CRYNJ, Q5KB43_CRYNJ, Q5KB73_CRYNJ, Q5KC86_CRYNJ, Q5KDD9_CRYNJ, Q5KDP6_CRYNJ, Q5KDV9_CRYNJ, Q5KEV2_CRYNJ, Q5KF12_CRYNJ, Q5KF77_CRYNJ, Q5KFG6_CRYNJ, Q5KFL4_CRYNJ, Q5KFX7_CRYNJ, Q5KFY4_CRYNJ, Q5KH40_CRYNJ, Q5KHP3_CRYNJ, Q5KHS5_CRYNJ, Q5KHV0_CRYNJ, Q5KJV3_CRYNJ, Q5KJY2_CRYNJ, Q5KKE3_CRYNJ, Q5KKJ0_CRYNJ, Q5KKP3_CRYNJ, Q5KKU3_CRYNJ, Q5KMG5_CRYNJ, Q5KNU3_CRYNJ, Q5KP82_CRYNJ
CDC42 GTPase cycle, and Rho (Ras homology) subfamily of Ras-like small GTPases: F5HGW3_CRYNJ, Q5K832_CRYNJ, Q5K854_CRYNJ, Q5K9L3_CRYNJ, Q5KA66_CRYNJ, Q5KA89_CRYNJ, Q5KB00_CRYNJ, Q5KB43_CRYNJ, Q5KB73_CRYNJ, Q5KC86_CRYNJ, Q5KDD9_CRYNJ, Q5KDP6_CRYNJ, Q5KDV9_CRYNJ, Q5KEV2_CRYNJ, Q5KF77_CRYNJ, Q5KFL4_CRYNJ, Q5KFX7_CRYNJ, Q5KFY4_CRYNJ, Q5KHP3_CRYNJ, Q5KHV0_CRYNJ, Q5KJV3_CRYNJ, Q5KJY2_CRYNJ, Q5KKE3_CRYNJ, Q5KMG5_CRYNJ
CDC42 GTPase cycle, and Rho (Ras homology) subfamily of Ras-like small GTPases: F5HGW3_CRYNJ, Q5K832_CRYNJ, Q5K854_CRYNJ, Q5K9L3_CRYNJ, Q5KA66_CRYNJ, Q5KA89_CRYNJ, Q5KB43_CRYNJ, Q5KB73_CRYNJ, Q5KC86_CRYNJ, Q5KDD9_CRYNJ, Q5KDP6_CRYNJ, Q5KDV9_CRYNJ, Q5KF77_CRYNJ, Q5KFL4_CRYNJ, Q5KFX7_CRYNJ, Q5KFY4_CRYNJ, Q5KHP3_CRYNJ, Q5KJY2_CRYNJ
RHOF GTPase cycle, and EPH-Ephrin signaling: F5HGW3_CRYNJ, Q5K854_CRYNJ, Q5KA66_CRYNJ, Q5KA89_CRYNJ, Q5KB73_CRYNJ, Q5KDD9_CRYNJ, Q5KDP6_CRYNJ, Q5KDV9_CRYNJ, Q5KF77_CRYNJ, Q5KFL4_CRYNJ, Q5KJY2_CRYNJ
Rho (Ras homology) subfamily of Ras-like small GTPases, and Rho GDP-dissociation inhibitor activity: Q5K854_CRYNJ, Q5KA66_CRYNJ, Q5KDD9_CRYNJ, Q5KDV9_CRYNJ, Q5KF77_CRYNJ, Q5KJY2_CRYNJ
Cdc42, and P21-Rho-binding domain: Q5K9L3_CRYNJ, Q5KB43_CRYNJ, Q5KC86_CRYNJ, Q5KFY4_CRYNJ, Q5KHP3_CRYNJ
Mixed, incl. Guanine nucleotide exchange factor for Ras-like GTPases, and ALIX V-shaped domain: CNJ01555, CNN00765, BRO1, Q5K6X7_CRYNJ, Q5K7Q6_CRYNJ, Q5KF12_CRYNJ, Q5KFG6_CRYNJ, Q5KHS5_CRYNJ, Q5KKP3_CRYNJ, Q5KKU3_CRYNJ, Q5KP82_CRYNJ
Mixed, incl. Guanine nucleotide exchange factor for Ras-like GTPases, and ALIX V-shaped domain: BRO1, Q5K6X7_CRYNJ, Q5K7Q6_CRYNJ, Q5KHS5_CRYNJ, Q5KKP3_CRYNJ, Q5KP82_CRYNJ
G protein-coupled receptor signaling pathway, and cAMP-dependent protein kinase complex: CNI00655, CNA07755, CNF00825, CNH00933, CNH00935, GPA1, RAS1, Q5K8K1_CRYNJ, Q5K9A3_CRYNJ, Q5KAF3_CRYNJ, Q5KAI1_CRYNJ, Q5KBC8_CRYNJ, Q5KDK1_CRYNJ, Q5KFY6_CRYNJ, Q5KG89_CRYNJ, Q5KI86_CRYNJ, Q5KKB2_CRYNJ, Q5KL65_CRYNJ, Q5KMM5_CRYNJ, Q5KNS1_CRYNJ, Q5KP84_CRYNJ, Q5KPS7_CRYNJ, Q5KPS8_CRYNJ
G alpha (i) signalling events, and GDP binding: GPA1, RAS1, Q5K8K1_CRYNJ, Q5KAF3_CRYNJ, Q5KBC8_CRYNJ, Q5KDK1_CRYNJ, Q5KG89_CRYNJ, Q5KKB2_CRYNJ, Q5KL65_CRYNJ, Q5KMM5_CRYNJ, Q5KNS1_CRYNJ, Q5KP84_CRYNJ, Q5KPS7_CRYNJ, Q5KPS8_CRYNJ
G protein alpha subunit, and cAMP biosynthetic process: GPA1, Q5KDK1_CRYNJ, Q5KG89_CRYNJ, Q5KPS7_CRYNJ, Q5KPS8_CRYNJ
cAMP-dependent protein kinase complex, and GDP binding: RAS1, Q5KAF3_CRYNJ, Q5KBC8_CRYNJ, Q5KNS1_CRYNJ, Q5KP84_CRYNJ
GGL domain, and P21-Rho-binding domain: CNF00825, CNH00933, CNH00935, Q5KFY6_CRYNJ, Q5KI86_CRYNJ
Actin cytoskeleton, and Calcium-mediated signaling: CNJ03155, CNH01575, COF1, CNB1, MYO1, FPR1, Q5K798_CRYNJ, Q5K7V4_CRYNJ, Q5K8X8_CRYNJ, Q5K904_CRYNJ, Q5K954_CRYNJ, Q5KAA5_CRYNJ, Q5KAC2_CRYNJ, Q5KAE9_CRYNJ, Q5KAH4_CRYNJ, Q5KB59_CRYNJ, Q5KB93_CRYNJ, Q5KBY2_CRYNJ, Q5KDK5_CRYNJ, Q5KE11_CRYNJ, Q5KE60_CRYNJ, Q5KF76_CRYNJ, Q5KFA7_CRYNJ, Q5KFQ5_CRYNJ, Q5KG31_CRYNJ, Q5KG70_CRYNJ, Q5KG94_CRYNJ, Q5KGI3_CRYNJ, Q5KH63_CRYNJ, Q5KHD4_CRYNJ, Q5KHP4_CRYNJ, Q5KHT9_CRYNJ, Q5KHV9_CRYNJ, Q5KHY4_CRYNJ, Q5KI87_CRYNJ, Q5KIJ6_CRYNJ, Q5KJI1_CRYNJ, Q5KJJ1_CRYNJ, Q5KJK0_CRYNJ, Q5KJM5_CRYNJ, Q5KKT1_CRYNJ, Q5KL92_CRYNJ, Q5KLL3_CRYNJ, Q5KLV3_CRYNJ, Q5KLZ3_CRYNJ, Q5KM85_CRYNJ, Q5KMP9_CRYNJ, Q5KMS8_CRYNJ, Q5KN37_CRYNJ, Q5KN43_CRYNJ, Q5KN87_CRYNJ, Q5KNQ6_CRYNJ, Q5KP06_CRYNJ, Q5KP98_CRYNJ, Q5KPB4_CRYNJ, Q5KPF0_CRYNJ
Regulation of actin filament organization, and Endocytic patch: COF1, MYO1, Q5K8X8_CRYNJ, Q5K904_CRYNJ, Q5K954_CRYNJ, Q5KAA5_CRYNJ, Q5KAE9_CRYNJ, Q5KAH4_CRYNJ, Q5KB93_CRYNJ, Q5KBY2_CRYNJ, Q5KFA7_CRYNJ, Q5KFQ5_CRYNJ, Q5KG31_CRYNJ, Q5KG70_CRYNJ, Q5KG94_CRYNJ, Q5KHD4_CRYNJ, Q5KHT9_CRYNJ, Q5KHV9_CRYNJ, Q5KHY4_CRYNJ, Q5KI87_CRYNJ, Q5KIJ6_CRYNJ, Q5KJJ1_CRYNJ, Q5KJM5_CRYNJ, Q5KLL3_CRYNJ, Q5KLZ3_CRYNJ, Q5KMP9_CRYNJ, Q5KNQ6_CRYNJ, Q5KP06_CRYNJ, Q5KP98_CRYNJ, Q5KPB4_CRYNJ, Q5KPF0_CRYNJ
Mixed, incl. Regulation of actin filament length, and Actin/actin-like conserved site: COF1, Q5K8X8_CRYNJ, Q5K904_CRYNJ, Q5K954_CRYNJ, Q5KAA5_CRYNJ, Q5KAE9_CRYNJ, Q5KB93_CRYNJ, Q5KBY2_CRYNJ, Q5KFA7_CRYNJ, Q5KFQ5_CRYNJ, Q5KG70_CRYNJ, Q5KG94_CRYNJ, Q5KHD4_CRYNJ, Q5KHT9_CRYNJ, Q5KHV9_CRYNJ, Q5KHY4_CRYNJ, Q5KIJ6_CRYNJ, Q5KJJ1_CRYNJ, Q5KJM5_CRYNJ, Q5KLZ3_CRYNJ, Q5KNQ6_CRYNJ, Q5KP06_CRYNJ, Q5KP98_CRYNJ, Q5KPF0_CRYNJ
RHO GTPases Activate WASPs and WAVEs, and Actin depolymerisation factor/cofilin -like domains: Q5K904_CRYNJ, Q5KAE9_CRYNJ, Q5KB93_CRYNJ, Q5KBY2_CRYNJ, Q5KFQ5_CRYNJ, Q5KG70_CRYNJ, Q5KG94_CRYNJ, Q5KHT9_CRYNJ, Q5KHV9_CRYNJ, Q5KIJ6_CRYNJ, Q5KP98_CRYNJ, Q5KPF0_CRYNJ
Actin nucleation: Q5KAE9_CRYNJ, Q5KB93_CRYNJ, Q5KFQ5_CRYNJ, Q5KG94_CRYNJ, Q5KHV9_CRYNJ, Q5KIJ6_CRYNJ, Q5KPF0_CRYNJ
Mixed, incl. Actin filament depolymerization, and Actomyosin contractile ring assembly: COF1, Q5K8X8_CRYNJ, Q5K954_CRYNJ, Q5KAA5_CRYNJ, Q5KFA7_CRYNJ, Q5KHD4_CRYNJ, Q5KHY4_CRYNJ, Q5KJJ1_CRYNJ, Q5KJM5_CRYNJ, Q5KLZ3_CRYNJ, Q5KNQ6_CRYNJ, Q5KP06_CRYNJ
Actin filament depolymerization, and Actin, conserved site: COF1, Q5K8X8_CRYNJ, Q5KHY4_CRYNJ, Q5KJJ1_CRYNJ, Q5KJM5_CRYNJ, Q5KLZ3_CRYNJ, Q5KP06_CRYNJ
Medial cortex, and WH2 domain: MYO1, Q5KG31_CRYNJ, Q5KI87_CRYNJ, Q5KLL3_CRYNJ, Q5KPB4_CRYNJ
Mixed, incl. Myosin complex, and Contractile ring: CNJ03155, CNH01575, CNB1, FPR1, Q5K798_CRYNJ, Q5K7V4_CRYNJ, Q5KAC2_CRYNJ, Q5KB59_CRYNJ, Q5KDK5_CRYNJ, Q5KE11_CRYNJ, Q5KE60_CRYNJ, Q5KF76_CRYNJ, Q5KGI3_CRYNJ, Q5KH63_CRYNJ, Q5KHP4_CRYNJ, Q5KJI1_CRYNJ, Q5KJK0_CRYNJ, Q5KKT1_CRYNJ, Q5KL92_CRYNJ, Q5KM85_CRYNJ, Q5KMS8_CRYNJ, Q5KN37_CRYNJ, Q5KN43_CRYNJ
Mixed, incl. Myosin II complex, and Calcium-mediated signaling: CNJ03155, CNB1, FPR1, Q5K798_CRYNJ, Q5KAC2_CRYNJ, Q5KB59_CRYNJ, Q5KE11_CRYNJ, Q5KF76_CRYNJ, Q5KGI3_CRYNJ, Q5KH63_CRYNJ, Q5KJI1_CRYNJ, Q5KJK0_CRYNJ, Q5KKT1_CRYNJ, Q5KL92_CRYNJ, Q5KM85_CRYNJ, Q5KN37_CRYNJ, Q5KN43_CRYNJ
Mixed, incl. Myosin II complex, and DJ-1/PfpI: CNJ03155, Q5K798_CRYNJ, Q5KB59_CRYNJ, Q5KF76_CRYNJ, Q5KGI3_CRYNJ, Q5KJI1_CRYNJ, Q5KJK0_CRYNJ, Q5KKT1_CRYNJ, Q5KL92_CRYNJ, Q5KM85_CRYNJ, Q5KN37_CRYNJ
Myosin II complex, and Ras GTPase-activating domain: Q5KGI3_CRYNJ, Q5KJI1_CRYNJ, Q5KJK0_CRYNJ, Q5KM85_CRYNJ, Q5KN37_CRYNJ
Ca2+ pathway, and Calcineurin activates NFAT: CNB1, FPR1, Q5KAC2_CRYNJ, Q5KE11_CRYNJ, Q5KH63_CRYNJ
Mixed, incl. MAPK cascade, and HSF1 activation: CNH01545, CPK1, HOG1, Q5K7A9_CRYNJ, Q5K7E2_CRYNJ, Q5K7R5_CRYNJ, Q5K8I5_CRYNJ, Q5K8S3_CRYNJ, Q5K8Z6_CRYNJ, Q5K9C7_CRYNJ, Q5KA79_CRYNJ, Q5KAF9_CRYNJ, Q5KBB4_CRYNJ, Q5KBG0_CRYNJ, Q5KC34_CRYNJ, Q5KCD1_CRYNJ, Q5KCV4_CRYNJ, Q5KDZ8_CRYNJ, Q5KE48_CRYNJ, Q5KFQ6_CRYNJ, Q5KG65_CRYNJ, Q5KG84_CRYNJ, Q5KGF2_CRYNJ, Q5KGY3_CRYNJ, Q5KHE5_CRYNJ, Q5KHP1_CRYNJ, Q5KHP6_CRYNJ, Q5KHZ8_CRYNJ, Q5KJP5_CRYNJ, Q5KKD9_CRYNJ, Q5KKP1_CRYNJ, Q5KL48_CRYNJ, Q5KLD2_CRYNJ, Q5KLI1_CRYNJ, Q5KLL7_CRYNJ, Q5KM40_CRYNJ, Q5KM96_CRYNJ, Q5KMX8_CRYNJ, Q5KN75_CRYNJ, Q5KNJ0_CRYNJ, Q5KPY0_CRYNJ, Q5KQ00_CRYNJ
Mixed, incl. MAPK cascade, and Phosphorelay signal transduction system: CNH01545, CPK1, HOG1, Q5K7A9_CRYNJ, Q5K7R5_CRYNJ, Q5K8I5_CRYNJ, Q5K8S3_CRYNJ, Q5K8Z6_CRYNJ, Q5K9C7_CRYNJ, Q5KA79_CRYNJ, Q5KAF9_CRYNJ, Q5KBG0_CRYNJ, Q5KC34_CRYNJ, Q5KCD1_CRYNJ, Q5KE48_CRYNJ, Q5KG65_CRYNJ, Q5KGF2_CRYNJ, Q5KGY3_CRYNJ, Q5KHE5_CRYNJ, Q5KHP1_CRYNJ, Q5KHP6_CRYNJ, Q5KHZ8_CRYNJ, Q5KJP5_CRYNJ, Q5KKP1_CRYNJ, Q5KL48_CRYNJ, Q5KLD2_CRYNJ, Q5KLI1_CRYNJ, Q5KLL7_CRYNJ, Q5KM40_CRYNJ, Q5KM96_CRYNJ, Q5KMX8_CRYNJ, Q5KN75_CRYNJ, Q5KNJ0_CRYNJ, Q5KPY0_CRYNJ, Q5KQ00_CRYNJ
Mixed, incl. MAPK cascade, and Phosphorelay signal transduction system: CNH01545, CPK1, Q5K7A9_CRYNJ, Q5K7R5_CRYNJ, Q5K8I5_CRYNJ, Q5K8S3_CRYNJ, Q5K8Z6_CRYNJ, Q5KA79_CRYNJ, Q5KAF9_CRYNJ, Q5KBG0_CRYNJ, Q5KC34_CRYNJ, Q5KE48_CRYNJ, Q5KG65_CRYNJ, Q5KGY3_CRYNJ, Q5KHE5_CRYNJ, Q5KHP1_CRYNJ, Q5KHP6_CRYNJ, Q5KHZ8_CRYNJ, Q5KJP5_CRYNJ, Q5KKP1_CRYNJ, Q5KL48_CRYNJ, Q5KLI1_CRYNJ, Q5KLL7_CRYNJ, Q5KM40_CRYNJ, Q5KM96_CRYNJ, Q5KMX8_CRYNJ, Q5KN75_CRYNJ, Q5KNJ0_CRYNJ, Q5KPY0_CRYNJ, Q5KQ00_CRYNJ
MAPK cascade, and Phosphorelay signal transduction system: CNH01545, CPK1, Q5K7A9_CRYNJ, Q5K7R5_CRYNJ, Q5K8I5_CRYNJ, Q5K8S3_CRYNJ, Q5KAF9_CRYNJ, Q5KBG0_CRYNJ, Q5KC34_CRYNJ, Q5KGY3_CRYNJ, Q5KHE5_CRYNJ, Q5KHP1_CRYNJ, Q5KHP6_CRYNJ, Q5KHZ8_CRYNJ, Q5KJP5_CRYNJ, Q5KKP1_CRYNJ, Q5KLL7_CRYNJ, Q5KM40_CRYNJ, Q5KN75_CRYNJ, Q5KQ00_CRYNJ
Mixed, incl. Signalling to ERK5, and Transcription factor, MADS-box: Q5KAF9_CRYNJ, Q5KBG0_CRYNJ, Q5KC34_CRYNJ, Q5KGY3_CRYNJ, Q5KHZ8_CRYNJ, Q5KLL7_CRYNJ
Ubiquitin mediated proteolysis, and Protein neddylation: CNJ02985, DCN1, JHD1, BRE1, UBC2, UBI1, Q5K745_CRYNJ, Q5K747_CRYNJ, Q5K751_CRYNJ, Q5K786_CRYNJ, Q5K7J2_CRYNJ, Q5K7J7_CRYNJ, Q5K8G0_CRYNJ, Q5K9A5_CRYNJ, Q5K9F0_CRYNJ, Q5K9Q6_CRYNJ, Q5K9U9_CRYNJ, Q5KAP0_CRYNJ, Q5KAU2_CRYNJ, Q5KB27_CRYNJ, Q5KB39_CRYNJ, Q5KBY4_CRYNJ, Q5KCI6_CRYNJ, Q5KCY3_CRYNJ, Q5KD56_CRYNJ, Q5KD68_CRYNJ, Q5KDB7_CRYNJ, Q5KEF9_CRYNJ, Q5KEH5_CRYNJ, Q5KEU0_CRYNJ, Q5KF72_CRYNJ, Q5KFE2_CRYNJ, Q5KFM2_CRYNJ, Q5KFR2_CRYNJ, Q5KFS1_CRYNJ, Q5KGB0_CRYNJ, Q5KGE7_CRYNJ, Q5KGG9_CRYNJ, Q5KGK7_CRYNJ, Q5KGN1_CRYNJ, Q5KGX4_CRYNJ, Q5KIA2_CRYNJ, Q5KIG4_CRYNJ, Q5KIQ6_CRYNJ, Q5KJW2_CRYNJ, Q5KK31_CRYNJ, Q5KKS5_CRYNJ, Q5KL85_CRYNJ, Q5KM35_CRYNJ, Q5KMF7_CRYNJ, Q5KN16_CRYNJ, Q5KNF0_CRYNJ, Q5KPX3_CRYNJ
Cellular response to osmotic stress: CNH01545, Q5K7A9_CRYNJ, Q5KHP6_CRYNJ, Q5KJP5_CRYNJ, Q5KKP1_CRYNJ, Q5KN75_CRYNJ
Mixed, incl. Ubiquitin-conjugating enzyme E2, and IRAK2 mediated activation of TAK1 complex: BRE1, UBC2, UBI1, Q5K786_CRYNJ, Q5K7J2_CRYNJ, Q5K8G0_CRYNJ, Q5K9A5_CRYNJ, Q5K9F0_CRYNJ, Q5KAU2_CRYNJ, Q5KB27_CRYNJ, Q5KB39_CRYNJ, Q5KCY3_CRYNJ, Q5KEU0_CRYNJ, Q5KF72_CRYNJ, Q5KFM2_CRYNJ, Q5KFR2_CRYNJ, Q5KFS1_CRYNJ, Q5KGB0_CRYNJ, Q5KGE7_CRYNJ, Q5KGG9_CRYNJ, Q5KGK7_CRYNJ, Q5KGN1_CRYNJ, Q5KIA2_CRYNJ, Q5KIG4_CRYNJ, Q5KIQ6_CRYNJ, Q5KJW2_CRYNJ, Q5KL85_CRYNJ, Q5KMF7_CRYNJ, Q5KPX3_CRYNJ
Ubiquitin-conjugating enzyme E2, and IRAK2 mediated activation of TAK1 complex: BRE1, UBC2, UBI1, Q5K8G0_CRYNJ, Q5K9A5_CRYNJ, Q5K9F0_CRYNJ, Q5KAU2_CRYNJ, Q5KB27_CRYNJ, Q5KB39_CRYNJ, Q5KEU0_CRYNJ, Q5KF72_CRYNJ, Q5KFM2_CRYNJ, Q5KFR2_CRYNJ, Q5KGB0_CRYNJ, Q5KGE7_CRYNJ, Q5KGG9_CRYNJ, Q5KGK7_CRYNJ, Q5KGN1_CRYNJ, Q5KIA2_CRYNJ, Q5KIG4_CRYNJ, Q5KIQ6_CRYNJ, Q5KJW2_CRYNJ, Q5KMF7_CRYNJ, Q5KPX3_CRYNJ
Mixed, incl. Heat shock factor, and Regulation of pericentric heterochromatin assembly: Q5K8Z6_CRYNJ, Q5KE48_CRYNJ, Q5KL48_CRYNJ, Q5KM96_CRYNJ, Q5KMX8_CRYNJ, Q5KPY0_CRYNJ
Ubiquitin conjugating enzyme activity, and IRAK2 mediated activation of TAK1 complex: UBI1, Q5K8G0_CRYNJ, Q5K9A5_CRYNJ, Q5K9F0_CRYNJ, Q5KAU2_CRYNJ, Q5KB27_CRYNJ, Q5KB39_CRYNJ, Q5KEU0_CRYNJ, Q5KF72_CRYNJ, Q5KFM2_CRYNJ, Q5KGB0_CRYNJ, Q5KGK7_CRYNJ, Q5KGN1_CRYNJ, Q5KIG4_CRYNJ, Q5KIQ6_CRYNJ, Q5KJW2_CRYNJ, Q5KPX3_CRYNJ
Activation of the AP-1 family of transcription factors, and Transcription repressor complex: HOG1, Q5K9C7_CRYNJ, Q5KCD1_CRYNJ, Q5KGF2_CRYNJ, Q5KLD2_CRYNJ
Ubiquitin conserved site, and OTU domain: UBI1, Q5K9A5_CRYNJ, Q5KB39_CRYNJ, Q5KF72_CRYNJ, Q5KIG4_CRYNJ, Q5KJW2_CRYNJ
